A KEGG organism pathway
Organism: Mucilaginibacter ginsenosidivorax (Prokaryotes > Bacteria > Bacteroidota > Mucilaginibacter)
The steps and any description are KEGG's general ones. This genome's genes are matched to them by orthology.

[Reactions]
- (S)-3-Hydroxyhexadecanoyl-CoA <=> 3-Oxopalmitoyl-CoA. (S)-3-Hydroxyhexadecanoyl-CoA + NAD+ <=> 3-Oxopalmitoyl-CoA + NADH + H+ (R04737, EC 1.1.1.35). Catalysed by 3-hydroxyacyl-CoA dehydrogenase: FSB76_27560.
- 3-Oxopalmitoyl-CoA <=> Tetradecanoyl-CoA + Acetyl-CoA. Tetradecanoyl-CoA + Acetyl-CoA <=> CoA + 3-Oxopalmitoyl-CoA (R03991, EC 2.3.1.16). Catalysed by acetyl-CoA acyltransferase: FSB76_27565.
- (S)-3-Hydroxytetradecanoyl-CoA <=> 3-Oxotetradecanoyl-CoA. (S)-3-Hydroxytetradecanoyl-CoA + NAD+ <=> 3-Oxotetradecanoyl-CoA + NADH (R04739, EC 1.1.1.35). Catalysed by 3-hydroxyacyl-CoA dehydrogenase: FSB76_27560.
- 3-Oxotetradecanoyl-CoA <=> Lauroyl-CoA + Acetyl-CoA. Lauroyl-CoA + Acetyl-CoA <=> CoA + 3-Oxotetradecanoyl-CoA (R03858, EC 2.3.1.16). Catalysed by acetyl-CoA acyltransferase: FSB76_27565.
- (S)-3-Hydroxydodecanoyl-CoA <=> 3-Oxododecanoyl-CoA. (S)-3-Hydroxydodecanoyl-CoA + NAD+ <=> 3-Oxododecanoyl-CoA + NADH + H+ (R04741, EC 1.1.1.35). Catalysed by 3-hydroxyacyl-CoA dehydrogenase: FSB76_27560.
- 3-Oxododecanoyl-CoA <=> Decanoyl-CoA + Acetyl-CoA. Decanoyl-CoA + Acetyl-CoA <=> CoA + 3-Oxododecanoyl-CoA (R04742, EC 2.3.1.16). Catalysed by acetyl-CoA acyltransferase: FSB76_27565.
- (S)-Hydroxydecanoyl-CoA <=> 3-Oxodecanoyl-CoA. (S)-Hydroxydecanoyl-CoA + NAD+ <=> 3-Oxodecanoyl-CoA + NADH + H+ (R04743, EC 1.1.1.35). Catalysed by 3-hydroxyacyl-CoA dehydrogenase: FSB76_27560.
- 3-Oxodecanoyl-CoA <=> Octanoyl-CoA + Acetyl-CoA. Octanoyl-CoA + Acetyl-CoA <=> CoA + 3-Oxodecanoyl-CoA (R03778, EC 2.3.1.16). Catalysed by acetyl-CoA acyltransferase: FSB76_27565.
- (S)-3-Hydroxyoctanoyl-CoA <=> 3-Oxooctanoyl-CoA. (S)-3-Hydroxyoctanoyl-CoA + NAD+ <=> 3-Oxooctanoyl-CoA + NADH + H+ (R04745, EC 1.1.1.35). Catalysed by 3-hydroxyacyl-CoA dehydrogenase: FSB76_27560.
- 3-Oxooctanoyl-CoA <=> Hexanoyl-CoA + Acetyl-CoA. Hexanoyl-CoA + Acetyl-CoA <=> CoA + 3-Oxooctanoyl-CoA (R04747, EC 2.3.1.16). Catalysed by acetyl-CoA acyltransferase: FSB76_27565.
- (S)-Hydroxyhexanoyl-CoA <=> 3-Oxohexanoyl-CoA. (S)-Hydroxyhexanoyl-CoA + NAD+ <=> 3-Oxohexanoyl-CoA + NADH + H+ (R04748, EC 1.1.1.35). Catalysed by 3-hydroxyacyl-CoA dehydrogenase: FSB76_27560.
- 3-Oxohexanoyl-CoA <=> Butanoyl-CoA + Acetyl-CoA. Acetyl-CoA + Butanoyl-CoA <=> CoA + 3-Oxohexanoyl-CoA (R01177, EC 2.3.1.16, 2.3.1.9). Catalysed by acetyl-CoA C-acetyltransferase: FSB76_04645; acetyl-CoA acyltransferase: FSB76_27565.
- (S)-3-Hydroxybutanoyl-CoA <=> Acetoacetyl-CoA. (S)-3-Hydroxybutanoyl-CoA + NAD+ <=> Acetoacetyl-CoA + NADH + H+ (R01975, EC 1.1.1.35). Catalysed by 3-hydroxyacyl-CoA dehydrogenase: FSB76_27560.
- Acetoacetyl-CoA <=> Acetyl-CoA. 2 Acetyl-CoA <=> CoA + Acetoacetyl-CoA (R00238, EC 2.3.1.16, 2.3.1.9). Catalysed by acetyl-CoA C-acetyltransferase: FSB76_04645; acetyl-CoA acyltransferase: FSB76_27565.
- Hexadecanoic acid <=> Palmitoyl-CoA. ATP + Hexadecanoic acid + CoA <=> AMP + Palmitoyl-CoA + Diphosphate (R01280, EC 6.2.1.3). Catalysed by long-chain-fatty-acid---CoA ligase: FSB76_27570, FSB76_28970.
- Glutaryl-CoA => Crotonoyl-CoA. Glutaryl-CoA + FAD <=> FADH2 + Crotonoyl-CoA + CO2 (R02487, EC 1.3.8.6). Catalysed by glutaryl-CoA dehydrogenase: FSB76_30325.
- cis,cis-3,6-Dodecadienoyl-CoA <=> trans,cis-Lauro-2,6-dienoyl-CoA (R04756, EC 5.3.3.8). Catalysed by Delta3-Delta2-enoyl-CoA isomerase: FSB76_27575.
- Primary alcohol <=> Aldehyde. Primary alcohol + NAD+ <=> Aldehyde + NADH + H+ (R00623, EC 1.1.1.1). Catalysed by S-(hydroxymethyl)glutathione dehydrogenase / alcohol dehydrogenase: FSB76_01850; alcohol dehydrogenase, propanol-preferring: FSB76_00755, adhP (FSB76_27720).

The pathway described above: Fatty acid degradation - Mucilaginibacter ginsenosidivorax
KEGG pathway mgk00071
Class: Metabolism > Lipid metabolism

[Modules complete in this genome]
- beta-Oxidation, acyl-CoA synthesis (M00086)
